MapMan bin: Chromatin organisation > histone chaperone activities > CAF1 histone chaperone complex
Species: Zostera marina
Database: MapMan bin assignment (PLAZA 5.0)
Identifier: 12.2.1
Parent bin: Chromatin organisation > histone chaperone activities
Child terms with annotated genes: Chromatin organisation > histone chaperone activities > CAF1 histone chaperone complex > component CAF1a/FAS1 (2); Chromatin organisation > histone chaperone activities > CAF1 histone chaperone complex > component CAF1b/FAS2 (1); Chromatin organisation > histone chaperone activities > CAF1 histone chaperone complex > component CAF1c/MSI (3)

Chromatin organisation > histone chaperone activities > CAF1 histone chaperone complex > component CAF1a/FAS1 (2):
- Zosma01g26090
- Zosma01g26100

Chromatin organisation > histone chaperone activities > CAF1 histone chaperone complex > component CAF1b/FAS2 (1):
Zosma05g16200

Chromatin organisation > histone chaperone activities > CAF1 histone chaperone complex > component CAF1c/MSI (3):
Zosma03g23820, Zosma05g25500, Zosma03g21330
